Fatty acid biosynthesis in Campylobacter mucosalis CCUG 21559

Class: Lipid metabolism. Proteins placed by automatic annotation (unreviewed entries).

Member: enoyl-[acyl-carrier-protein] reductase (NADH) (EC 1.3.1.9). Genes: fabI (CMUC_0515, A0A6G5QFH9)
  a 2,3-saturated acyl-[ACP] + NAD(+) = a (2E)-enoyl-[ACP] + NADH + H(+) [RHEA:10240]
Member: beta-ketoacyl-[acyl-carrier-protein] synthase III (EC 2.3.1.180). Genes: fabH (CMUC_0436, A0A6G5QF75)
  malonyl-[ACP] + acetyl-CoA + H(+) = 3-oxobutanoyl-[ACP] + CO2 + CoA [RHEA:12080]
Member: 3-oxoacyl-[acyl-carrier-protein] reductase (EC 1.1.1.100). Genes: fabG (CMUC_0603, A0A6G5QFB5)
  a (3R)-hydroxyacyl-[ACP] + NADP(+) = a 3-oxoacyl-[ACP] + NADPH + H(+) [RHEA:17397]
Member: beta-ketoacyl-[acyl-carrier-protein] synthase I (EC 2.3.1.41); beta-ketoacyl-[acyl-carrier-protein] synthase II (EC 2.3.1.179). Genes: fabF (CMUC_0601, A0A6G5QFH3)
  a fatty acyl-[ACP] + malonyl-[ACP] + H(+) = a 3-oxoacyl-[ACP] + holo-[ACP] + CO2 [RHEA:22836]
  (9Z)-hexadecenoyl-[ACP] + malonyl-[ACP] + H(+) = 3-oxo-(11Z)-octadecenoyl-[ACP] + holo-[ACP] + CO2 [RHEA:55040]
Other members. Genes: accB (CMUC_0226, A0A6G5QEG6), acpP (CMUC_0602, A0A6G5QFI3)
